Molybdopterin biosynthesis in Crassostrea virginica

Class: Cofactor biosynthesis. Proteins placed by automatic annotation (unreviewed entries).

Member: molybdopterin synthase (EC 2.8.1.12). Genes: LOC111127774 (A0A8B8DLU2), LOC111130253 (A0A8B8DYW1)
  2 [molybdopterin-synthase sulfur-carrier protein]-C-terminal-Gly-aminoethanethioate + cyclic pyranopterin phosphate + H2O = molybdopterin + 2 [molybdopterin-synthase sulfur-carrier protein]-C-terminal Gly-Gly + 2 H(+) [RHEA:26333]
Member: molybdopterin molybdotransferase (EC 2.10.1.1); molybdopterin adenylyltransferase (EC 2.7.7.75). Genes: LOC111129215 (A0A8B8DTF1)
  adenylyl-molybdopterin + molybdate = Mo-molybdopterin + AMP + H(+) [RHEA:35047]
  molybdopterin + ATP + H(+) = adenylyl-molybdopterin + diphosphate [RHEA:31331]
Member: cyclic pyranopterin monophosphate synthase (EC 4.6.1.17). Genes: LOC111122903 (A0A8B8CYG2)
  (8S)-3',8-cyclo-7,8-dihydroguanosine 5'-triphosphate = cyclic pyranopterin phosphate + diphosphate [RHEA:49580]
Member: cyclic pyranopterin monophosphate synthase (EC 4.6.1.17); GTP 3',8-cyclase (EC 4.1.99.22). Genes: LOC111104850 (A0A8B8AWR3)
  (8S)-3',8-cyclo-7,8-dihydroguanosine 5'-triphosphate = cyclic pyranopterin phosphate + diphosphate [RHEA:49580]
  GTP + AH2 + S-adenosyl-L-methionine = (8S)-3',8-cyclo-7,8-dihydroguanosine 5'-triphosphate + 5'-deoxyadenosine + L-methionine + A + H(+) [RHEA:49576]
